A KEGG organism pathway
Organism: Shewanella sedimentimangrovi (Prokaryotes > Bacteria > other Gammaproteobacteria > Shewanella)
The steps and any description are KEGG's general ones. This genome's genes are matched to them by orthology.
Only part of this genome's gene assignments is listed here.

[Genes]
- ligA (JYB85_10985): DNA ligase (NAD+) [K01972; EC 6.5.1.2]
- polA (JYB85_00505): DNA polymerase I [K02335; EC 2.7.7.7]
- uvrD (JYB85_02090): ATP-dependent DNA helicase UvrD/PcrA/SRS2 [K03657; EC 5.6.2.4]
- uvrA (JYB85_03060): excinuclease ABC subunit A [K03701]
- uvrB (JYB85_08680): excinuclease ABC subunit B [K03702]
- uvrC (JYB85_09905): excinuclease ABC subunit C [K03703]
- mfd (JYB85_07065): transcription-repair coupling factor (superfamily II helicase) [K03723; EC 5.6.2.4]

The pathway described above: Nucleotide excision repair - Shewanella sedimentimangrovi
KEGG pathway ssem03420
Class: Genetic Information Processing > Replication and repair
